# Spliceosome - Scyliorhinus canicula (smaller spotted catshark)
KEGG pathway scau03040
Organism: Scyliorhinus canicula (smaller spotted catshark) (Eukaryotes > Animals > other Vertebrates > Cartilaginous fishes)
The steps and any description are KEGG's general ones. This genome's genes are matched to them by orthology.
Class: Genetic Information Processing > Transcription

Genes
- 119953957: heat shock cognate 71 kDa protein [K03283]
- 119953959: heat shock cognate 71 kDa protein-like [K03283]
- 119975699: heat shock cognate 71 kDa protein-like [K03283]
- 119975700: heat shock 70 kDa protein 1A-like [K03283]
- 119975922: heat shock 70 kDa protein-like [K03283]
- 119976049: heat shock 70 kDa protein 1A-like [K03283]
- 119976050: heat shock 70 kDa protein 1A-like [K03283]
- 119976051: heat shock 70 kDa protein 1A-like [K03283]
- snw1 (119950872): SNW domain-containing protein 1 [K06063]
- ppie (119966143): peptidyl-prolyl isomerase E (cyclophilin E) [K09564; EC 5.2.1.8]
- 119979746: peptidyl-prolyl cis-trans isomerase H [K09567; EC 5.2.1.8]
- 119965602: small nuclear ribonucleoprotein B and B' [K11086]
- snrpb (119969396): small nuclear ribonucleoprotein B and B' [K11086]
- snrpd1 (119965765): small nuclear ribonucleoprotein D1 [K11087]
- snrpa (119957795): U1 small nuclear ribonucleoprotein A [K11091]
- snrpa1 (119974454): U2 small nuclear ribonucleoprotein A' [K11092]
- snrnp70 (119956465): U1 small nuclear ribonucleoprotein 70kDa [K11093]
- snrpb2 (119955047): U2 small nuclear ribonucleoprotein B'' [K11094]
- snrpc (119967234): U1 small nuclear ribonucleoprotein C [K11095]
- snrpd2 (119957925): small nuclear ribonucleoprotein D2 [K11096]
- 119963343: small nuclear ribonucleoprotein F [K11098]
- snrpf (119973232): small nuclear ribonucleoprotein F [K11098]
- sart1 (119958944): U4/U6.U5 tri-snRNP-associated protein 1 [K11984]
- lsm2 (119976044): U6 snRNA-associated Sm-like protein LSm2 [K12621]
- 119973630: U6 snRNA-associated Sm-like protein LSm3 [K12622]
- lsm5 (119972694): U6 snRNA-associated Sm-like protein LSm5 [K12624]
- lsm6 (119963197): U6 snRNA-associated Sm-like protein LSm6 [K12625]
- lsm7 (119953390): U6 snRNA-associated Sm-like protein LSm7 [K12626]
- lsm8 (119955129): U6 snRNA-associated Sm-like protein LSm8 [K12627]
- prpf4 (119955459): U4/U6 small nuclear ribonucleoprotein PRP4 [K12662]
- ppil1 (119978005): peptidyl-prolyl cis-trans isomerase-like 1 [K12733; EC 5.2.1.8]
- 119961381: heterogeneous nuclear ribonucleoprotein A1/A3 [K12741]
- hnrnpa3 (119961868): heterogeneous nuclear ribonucleoprotein A1/A3 [K12741]
- 119965272: heterogeneous nuclear ribonucleoprotein A1/A3 [K12741]
- ddx46 (119965304): ATP-dependent RNA helicase DDX46/PRP5 [K12811; EC 5.6.2.7]
- 119975509: ATP-dependent RNA helicase UAP56/SUB2 [K12812; EC 5.6.2.7]
- dhx38 (119971182): pre-mRNA-splicing factor ATP-dependent RNA helicase DHX38/PRP16 [K12815; EC 5.6.2.6]
- cdc40 (119967910): pre-mRNA-processing factor 17 [K12816]
- dhx8 (119953950): ATP-dependent RNA helicase DHX8/PRP22 [K12818; EC 5.6.2.6]
- dhx15 (119963023): pre-mRNA-splicing factor ATP-dependent RNA helicase DHX15/PRP43 [K12820; EC 5.6.2.6]
- prpf40a (119961942): pre-mRNA-processing factor 40 [K12821]
- rbm25b (119955412): RNA-binding protein 25 [K12822]
- ddx5 (119952909): ATP-dependent RNA helicase DDX5/DBP2 [K12823; EC 5.6.2.7]
- 119965047: transcription elongation regulator 1 [K12824]
- sf3a1 (119957369): splicing factor 3A subunit 1 [K12825]
- sf3a3 (119967878): splicing factor 3A subunit 3 [K12827]
- sf3b1 (119961781): splicing factor 3B subunit 1 [K12828]
- sf3b2 (119958941): splicing factor 3B subunit 2 [K12829]
- sf3b3 (119971499): splicing factor 3B subunit 3 [K12830]
- sf3b6 (119967530): pre-mRNA branch site protein p14 [K12833]
- phf5a (119956373): PHD finger-like domain-containing protein 5A [K12834]
- ddx42 (119954292): ATP-dependent RNA helicase DDX42 [K12835; EC 5.6.2.7]
- u2af1 (119968700): splicing factor U2AF 35 kDa subunit [K12836]
- 119952912: splicing factor U2AF 65 kDa subunit [K12837]
- smndc1 (119979405): survival of motor neuron-related-splicing factor 30 [K12839]
- rbm17 (119973567): splicing factor 45 [K12840]
- cherp (119952858): calcium homeostasis endoplasmic reticulum protein [K12841]
- snu13b (119978850): U4/U6 small nuclear ribonucleoprotein SNU13 [K12845]
- snrnp27 (119957420): U4/U6.U5 tri-snRNP-associated protein 3 [K12846]
- 119966611: U4/U6.U5 tri-snRNP-associated protein 3 [K12846]
- usp39 (119957396): U4/U6.U5 tri-snRNP-associated protein 2 [K12847]
- zmat2 (119965467): U4/U6.U5 tri-snRNP component SNU23 [K12848]
- prpf38a (119964574): pre-mRNA-splicing factor 38A [K12849]
- prpf38b (119964792): pre-mRNA-splicing factor 38B [K12850]
- eftud2 (119954110): 116 kDa U5 small nuclear ribonucleoprotein component [K12852]
- snrnp200 (119957312): pre-mRNA-splicing helicase BRR2 [K12854; EC 5.6.2.6]
- prpf6 (119969542): pre-mRNA-processing factor 6 [K12855]
- prpf8 (119974879): pre-mRNA-processing factor 8 [K12856]
- snrnp40 (119966078): Prp8 binding protein [K12857]
- 119972158: thioredoxin-like protein 4A [K12859]
- cdc5l (119967415): pre-mRNA-splicing factor CDC5/CEF1 [K12860]
- bcas2 (119978499): pre-mRNA-splicing factor SPF27 [K12861]
- plrg1 (119963235): pleiotropic regulator 1 [K12862]
- cwc15 (119977367): protein CWC15 [K12863]
- ctnnbl1 (119969440): beta-catenin-like protein 1 [K12864]
- xab2 (119957101): pre-mRNA-splicing factor SYF1 [K12867]
- crnkl1 (119970804): crooked neck [K12869]
- isy1 (119973977): pre-mRNA-splicing factor ISY1 [K12870]
- rbm22 (119965449): pre-mRNA-splicing factor RBM22/SLT11 [K12872]
- bud31 (119978542): bud site selection protein 31 [K12873]
- aqr (119957854): intron-binding protein aquarius [K12874]
- rbm8a (119963927): RNA-binding protein 8A [K12876]
- magoh (119964638): protein mago nashi [K12877]
- 119970249: protein mago nashi [K12877]
- thoc1 (119972472): THO complex subunit 1 [K12878]
- thoc2 (119951967): THO complex subunit 2 [K12879]
- thoc3 (119965188): THO complex subunit 3 [K12880]
- alyref (119952868): THO complex subunit 4 [K12881]
- ncbp1 (119970257): nuclear cap-binding protein subunit 1 [K12882]
- 119954219: nuclear cap-binding protein subunit 2 [K12883]
- ncbp2 (119975780): nuclear cap-binding protein subunit 2 [K12883]
- 119951702: heterogeneous nuclear ribonucleoprotein C1/C2 [K12884]
- 119952096: heterogeneous nuclear ribonucleoprotein G [K12885]
- hnrnpk (119970365): heterogeneous nuclear ribonucleoprotein K [K12886]
- 119953654: heterogeneous nuclear ribonucleoprotein M [K12887]
- 119963169: serine/arginine-rich splicing factor 9-like isoform X1 [K12890]
- 119953119: serine/arginine-rich splicing factor 2/8 [K12891]
- 119956276: serine/arginine-rich splicing factor 3 [K12892]
- srsf3b (119978032): serine/arginine-rich splicing factor 3 [K12892]
- 119957076: serine/arginine-rich splicing factor 5-like isoform X1 [K12893]
- srsf7a (119957792): serine/arginine-rich splicing factor 7 [K12896]
- srsf7b (119970167): serine/arginine-rich splicing factor 7 [K12896]
- 119954543: transformer-2 protein [K12897]
- tra2b (119958263): transformer-2 protein [K12897]
- tra2a (119966136): transformer-2 protein [K12897]
- eif4a3 (119970259): ATP-dependent RNA helicase [K13025; EC 5.6.2.7]
- sf1 (119958867): splicing factor 1 [K13095]
- fus (119954663): RNA-binding protein FUS [K13098]
- gpkow (119955923): G patch domain and KOW motifs-containing protein [K13101]
- bud13 (119954166): pre-mRNA-splicing factor CWC26 [K13106]
- rbmx2 (119951920): RNA-binding motif protein, X-linked 2 [K13107]
- snip1 (119968370): smad nuclear-interacting protein 1 [K13108]
- thoc5 (119955508): THO complex subunit 5 [K13174]
- thoc7 (119973076): THO complex subunit 7 [K13176]
- 119951086: U1 spliceosomal RNA [K14276]
- 119951087: U1 spliceosomal RNA [K14276]
- 119951114: U1 spliceosomal RNA [K14276]
- 119953778: U1 spliceosomal RNA [K14276]
- 119953811: U1 spliceosomal RNA [K14276]
- 119955979: U1 spliceosomal RNA [K14276]
- 119956256: U1 spliceosomal RNA [K14276]
- 119962525: U1 spliceosomal RNA [K14276]
- 119962527: U1 spliceosomal RNA [K14276]
- 119962528: U1 spliceosomal RNA [K14276]
- 119963966: U1 spliceosomal RNA [K14276]
- 119963967: U1 spliceosomal RNA [K14276]
- 119965502: U1 spliceosomal RNA [K14276]
- 119965503: U1 spliceosomal RNA [K14276]
- 119965504: U1 spliceosomal RNA [K14276]
- 119965505: U1 spliceosomal RNA [K14276]
- 119965506: U1 spliceosomal RNA [K14276]
- 119969781: U1 spliceosomal RNA [K14276]
- 119969782: U1 spliceosomal RNA [K14276]
- 119969783: U1 spliceosomal RNA [K14276]
- 119970807: U1 spliceosomal RNA [K14276]
- 119970809: U1 spliceosomal RNA [K14276]
- 119972029: U1 spliceosomal RNA [K14276]
- 119972030: U1 spliceosomal RNA [K14276]
- 119972031: U1 spliceosomal RNA [K14276]
- 119972973: U1 spliceosomal RNA [K14276]
- 119975336: U1 spliceosomal RNA [K14276]
- 119976811: U1 spliceosomal RNA [K14276]
- 119976812: U1 spliceosomal RNA [K14276]
- 119976813: U1 spliceosomal RNA [K14276]
- 119976814: U1 spliceosomal RNA [K14276]
- 119976815: U1 spliceosomal RNA [K14276]
- 119976816: U1 spliceosomal RNA [K14276]
- 119976817: U1 spliceosomal RNA [K14276]
- 119976818: U1 spliceosomal RNA [K14276]
- 119976819: U1 spliceosomal RNA [K14276]
- 119976820: U1 spliceosomal RNA [K14276]
- 119976821: U1 spliceosomal RNA [K14276]
- 119976822: U1 spliceosomal RNA [K14276]
- 119976823: U1 spliceosomal RNA [K14276]
- 119976824: U1 spliceosomal RNA [K14276]
- 119976825: U1 spliceosomal RNA [K14276]
- 119976826: U1 spliceosomal RNA [K14276]
- 119976827: U1 spliceosomal RNA [K14276]
- 119976828: U1 spliceosomal RNA [K14276]
- 119976829: U1 spliceosomal RNA [K14276]
- 119976830: U1 spliceosomal RNA [K14276]
- 119976831: U1 spliceosomal RNA [K14276]
- 119976832: U1 spliceosomal RNA [K14276]
- 119976834: U1 spliceosomal RNA [K14276]
- 119976835: U1 spliceosomal RNA [K14276]
- 119976836: U1 spliceosomal RNA [K14276]
- 119976837: U1 spliceosomal RNA [K14276]
- 119976838: U1 spliceosomal RNA [K14276]
- 119976839: U1 spliceosomal RNA [K14276]
- 119976840: U1 spliceosomal RNA [K14276]
- 119976841: U1 spliceosomal RNA [K14276]
- 119976842: U1 spliceosomal RNA [K14276]
- 119976843: U1 spliceosomal RNA [K14276]
- 119976848: U1 spliceosomal RNA [K14276]
- 119976850: U1 spliceosomal RNA [K14276]
- 119976851: U1 spliceosomal RNA [K14276]
- 119976852: U1 spliceosomal RNA [K14276]
- 119976855: U1 spliceosomal RNA [K14276]
- 119976857: U1 spliceosomal RNA [K14276]
- 119976890: U1 spliceosomal RNA [K14276]
- 119976901: U1 spliceosomal RNA [K14276]
- 119976913: U1 spliceosomal RNA [K14276]
- 119976916: U1 spliceosomal RNA [K14276]
- 119976917: U1 spliceosomal RNA [K14276]
- 119976919: U1 spliceosomal RNA [K14276]
- 119976920: U1 spliceosomal RNA [K14276]
- 119976921: U1 spliceosomal RNA [K14276]
- 119976922: U1 spliceosomal RNA [K14276]
- 119976923: U1 spliceosomal RNA [K14276]
- 119976924: U1 spliceosomal RNA [K14276]
- 119976925: U1 spliceosomal RNA [K14276]
- 119976926: U1 spliceosomal RNA [K14276]
- 119976927: U1 spliceosomal RNA [K14276]
- 119976928: U1 spliceosomal RNA [K14276]
- 119976929: U1 spliceosomal RNA [K14276]
- 119976930: U1 spliceosomal RNA [K14276]
- 119976931: U1 spliceosomal RNA [K14276]
- 119976932: U1 spliceosomal RNA [K14276]
- 119976933: U1 spliceosomal RNA [K14276]
- 119976935: U1 spliceosomal RNA [K14276]
- 119976936: U1 spliceosomal RNA [K14276]
- 119976937: U1 spliceosomal RNA [K14276]
- 119976938: U1 spliceosomal RNA [K14276]
- 119976939: U1 spliceosomal RNA [K14276]
- 119976940: U1 spliceosomal RNA [K14276]
- 119976941: U1 spliceosomal RNA [K14276]
- 119976942: U1 spliceosomal RNA [K14276]
- 119976943: U1 spliceosomal RNA [K14276]
- 119976944: U1 spliceosomal RNA [K14276]
- 119976945: U1 spliceosomal RNA [K14276]
- 119976946: U1 spliceosomal RNA [K14276]
- 119976947: U1 spliceosomal RNA [K14276]
- 119976948: U1 spliceosomal RNA [K14276]
- 119976949: U1 spliceosomal RNA [K14276]
- 119976951: U1 spliceosomal RNA [K14276]
- 119976952: U1 spliceosomal RNA [K14276]
- 119976953: U1 spliceosomal RNA [K14276]
- 119977937: U1 spliceosomal RNA [K14276]
- 119978431: U1 spliceosomal RNA [K14276]
- 119978484: U1 spliceosomal RNA [K14276]
- 119978531: U1 spliceosomal RNA [K14276]
- 119978575: U1 spliceosomal RNA [K14276]
- 119978628: U1 spliceosomal RNA [K14276]
- 119979166: U1 spliceosomal RNA [K14276]
- 119979168: U1 spliceosomal RNA [K14276]
- 119953779: U2 spliceosomal RNA [K14277]
- 119953780: U2 spliceosomal RNA [K14277]
- 119955333: U2 spliceosomal RNA [K14277]
- 119955334: U2 spliceosomal RNA [K14277]
- 119955335: U2 spliceosomal RNA [K14277]
- 119955336: U2 spliceosomal RNA [K14277]
- 119955337: U2 spliceosomal RNA [K14277]
- 119955338: U2 spliceosomal RNA [K14277]
- 119955339: U2 spliceosomal RNA [K14277]
- 119955340: U2 spliceosomal RNA [K14277]
- 119955341: U2 spliceosomal RNA [K14277]
- 119955342: U2 spliceosomal RNA [K14277]
- 119955343: U2 spliceosomal RNA [K14277]
- 119955344: U2 spliceosomal RNA [K14277]
- 119955345: U2 spliceosomal RNA [K14277]
- 119955346: U2 spliceosomal RNA [K14277]
- 119955347: U2 spliceosomal RNA [K14277]
- 119955353: U2 spliceosomal RNA [K14277]
- 119955355: U2 spliceosomal RNA [K14277]
- 119955364: U2 spliceosomal RNA [K14277]
- 119955370: U2 spliceosomal RNA [K14277]
- 119957570: U2 spliceosomal RNA [K14277]
- 119957571: U2 spliceosomal RNA [K14277]
- 119957573: U2 spliceosomal RNA [K14277]
- 119957574: U2 spliceosomal RNA [K14277]
- 119957575: U2 spliceosomal RNA [K14277]
- 119957576: U2 spliceosomal RNA [K14277]
- 119957577: U2 spliceosomal RNA [K14277]
- 119957578: U2 spliceosomal RNA [K14277]
- 119957579: U2 spliceosomal RNA [K14277]
- 119957580: U2 spliceosomal RNA [K14277]
- 119957581: U2 spliceosomal RNA [K14277]
- 119957582: U2 spliceosomal RNA [K14277]
- 119957583: U2 spliceosomal RNA [K14277]
- 119957584: U2 spliceosomal RNA [K14277]
- 119957585: U2 spliceosomal RNA [K14277]
- 119957587: U2 spliceosomal RNA [K14277]
- 119957588: U2 spliceosomal RNA [K14277]
- 119957589: U2 spliceosomal RNA [K14277]
- 119957590: U2 spliceosomal RNA [K14277]
- 119957591: U2 spliceosomal RNA [K14277]
- 119957592: U2 spliceosomal RNA [K14277]
- 119957594: U2 spliceosomal RNA [K14277]
- 119957597: U2 spliceosomal RNA [K14277]
- 119957599: U2 spliceosomal RNA [K14277]
- 119957610: U2 spliceosomal RNA [K14277]
- 119957620: U2 spliceosomal RNA [K14277]
- 119957621: U2 spliceosomal RNA [K14277]
- 119957622: U2 spliceosomal RNA [K14277]
- 119957623: U2 spliceosomal RNA [K14277]
- 119957624: U2 spliceosomal RNA [K14277]
- 119957625: U2 spliceosomal RNA [K14277]
- 119957626: U2 spliceosomal RNA [K14277]
- 119957627: U2 spliceosomal RNA [K14277]
- 119957628: U2 spliceosomal RNA [K14277]
- 119957629: U2 spliceosomal RNA [K14277]
- 119957630: U2 spliceosomal RNA [K14277]
- 119957631: U2 spliceosomal RNA [K14277]
- 119957632: U2 spliceosomal RNA [K14277]
- 119957633: U2 spliceosomal RNA [K14277]
- 119957634: U2 spliceosomal RNA [K14277]
- 119957635: U2 spliceosomal RNA [K14277]
- 119957636: U2 spliceosomal RNA [K14277]
- 119957637: U2 spliceosomal RNA [K14277]
- 119957638: U2 spliceosomal RNA [K14277]
- 119957639: U2 spliceosomal RNA [K14277]
- 119957640: U2 spliceosomal RNA [K14277]
- 119957641: U2 spliceosomal RNA [K14277]
- 119957642: U2 spliceosomal RNA [K14277]
- 119957643: U2 spliceosomal RNA [K14277]
- 119957644: U2 spliceosomal RNA [K14277]
- 119957645: U2 spliceosomal RNA [K14277]
- 119957646: U2 spliceosomal RNA [K14277]
- 119957647: U2 spliceosomal RNA [K14277]
- 119957648: U2 spliceosomal RNA [K14277]
- 119957649: U2 spliceosomal RNA [K14277]
- 119957651: U2 spliceosomal RNA [K14277]
- 119957652: U2 spliceosomal RNA [K14277]
- 119957653: U2 spliceosomal RNA [K14277]
- 119957654: U2 spliceosomal RNA [K14277]
- 119957655: U2 spliceosomal RNA [K14277]
- 119957656: U2 spliceosomal RNA [K14277]
- 119957657: U2 spliceosomal RNA [K14277]
- 119957658: U2 spliceosomal RNA [K14277]
- 119957659: U2 spliceosomal RNA [K14277]
- 119957660: U2 spliceosomal RNA [K14277]
- 119957661: U2 spliceosomal RNA [K14277]
- 119957662: U2 spliceosomal RNA [K14277]
- 119957663: U2 spliceosomal RNA [K14277]
- 119957664: U2 spliceosomal RNA [K14277]
- 119957665: U2 spliceosomal RNA [K14277]
- 119962534: U2 spliceosomal RNA [K14277]
- 119966698: U2 spliceosomal RNA [K14277]
- 119966699: U2 spliceosomal RNA [K14277]
- 119966700: U2 spliceosomal RNA [K14277]
- 119966702: U2 spliceosomal RNA [K14277]
- 119968098: U2 spliceosomal RNA [K14277]
- 119978829: U2 spliceosomal RNA [K14277]
- 119979173: U2 spliceosomal RNA [K14277]
- 119979174: U2 spliceosomal RNA [K14277]
- 119979177: U2 spliceosomal RNA [K14277]
- 119979178: U2 spliceosomal RNA [K14277]
- 119979181: U2 spliceosomal RNA [K14277]
- 119979182: U2 spliceosomal RNA [K14277]
- 119979192: U2 spliceosomal RNA [K14277]
- 119979193: U2 spliceosomal RNA [K14277]
- 119979194: U2 spliceosomal RNA [K14277]
- 119979195: U2 spliceosomal RNA [K14277]
- 119979196: U2 spliceosomal RNA [K14277]
- 119979197: U2 spliceosomal RNA [K14277]
- 119979200: U2 spliceosomal RNA [K14277]
- 119979201: U2 spliceosomal RNA [K14277]
- 119952514: U4 spliceosomal RNA [K14278]
- 119974053: U4 spliceosomal RNA [K14278]
- 119974054: U4 spliceosomal RNA [K14278]
- 119974055: U4 spliceosomal RNA [K14278]
- 119974056: U4 spliceosomal RNA [K14278]
- 119974057: U4 spliceosomal RNA [K14278]
- 119974058: U4 spliceosomal RNA [K14278]
- 119974059: U4 spliceosomal RNA [K14278]
- 119974060: U4 spliceosomal RNA [K14278]
- 119974061: U4 spliceosomal RNA [K14278]
- 119978388: U5 spliceosomal RNA [K14279]
- 119978393: U5 spliceosomal RNA [K14279]
- 119978397: U5 spliceosomal RNA [K14279]
- 119978401: U5 spliceosomal RNA [K14279]
- 119978407: U5 spliceosomal RNA [K14279]
- 119978412: U5 spliceosomal RNA [K14279]
- 119978416: U5 spliceosomal RNA [K14279]
- 119978421: U5 spliceosomal RNA [K14279]
- 119978425: U5 spliceosomal RNA [K14279]
- 119978434: U5 spliceosomal RNA [K14279]
- 119978440: U5 spliceosomal RNA [K14279]
- 119978444: U5 spliceosomal RNA [K14279]
- 119978448: U5 spliceosomal RNA [K14279]
- 119978452: U5 spliceosomal RNA [K14279]
- 119978457: U5 spliceosomal RNA [K14279]
- 119978464: U5 spliceosomal RNA [K14279]
- 119978469: U5 spliceosomal RNA [K14279]
- 119978475: U5 spliceosomal RNA [K14279]
- 119978480: U5 spliceosomal RNA [K14279]
- 119978490: U5 spliceosomal RNA [K14279]
- 119978497: U5 spliceosomal RNA [K14279]
- 119978500: U5 spliceosomal RNA [K14279]
- 119978505: U5 spliceosomal RNA [K14279]
- 119978508: U5 spliceosomal RNA [K14279]
- 119978513: U5 spliceosomal RNA [K14279]
- 119978517: U5 spliceosomal RNA [K14279]
- 119978519: U5 spliceosomal RNA [K14279]
- 119978524: U5 spliceosomal RNA [K14279]
- 119978526: U5 spliceosomal RNA [K14279]
- 119978535: U5 spliceosomal RNA [K14279]
- 119978545: U5 spliceosomal RNA [K14279]
- 119978550: U5 spliceosomal RNA [K14279]
- 119978555: U5 spliceosomal RNA [K14279]
- 119978559: U5 spliceosomal RNA [K14279]
- 119978566: U5 spliceosomal RNA [K14279]
- 119951104: U6 spliceosomal RNA [K14280]
- 119952515: U6 spliceosomal RNA [K14280]
- 119952517: U6 spliceosomal RNA [K14280]
- 119953794: U6 spliceosomal RNA [K14280]
- 119953795: U6 spliceosomal RNA [K14280]
- 119953796: U6 spliceosomal RNA [K14280]
- 119953797: U6 spliceosomal RNA [K14280]
- 119953798: U6 spliceosomal RNA [K14280]
- 119954588: U6 spliceosomal RNA [K14280]
- 119954589: U6 spliceosomal RNA [K14280]
- 119954590: U6 spliceosomal RNA [K14280]
- 119954591: U6 spliceosomal RNA [K14280]
- 119955365: U6 spliceosomal RNA [K14280]
- 119956260: U6 spliceosomal RNA [K14280]
- 119956657: U6 spliceosomal RNA [K14280]
- 119956960: U6 spliceosomal RNA [K14280]
- 119956961: U6 spliceosomal RNA [K14280]
- 119956962: U6 spliceosomal RNA [K14280]
- 119957262: U6 spliceosomal RNA [K14280]
- 119957263: U6 spliceosomal RNA [K14280]
- 119957615: U6 spliceosomal RNA [K14280]
- 119957617: U6 spliceosomal RNA [K14280]
- 119962506: U6 spliceosomal RNA [K14280]
- 119962507: U6 spliceosomal RNA [K14280]
- 119962510: U6 spliceosomal RNA [K14280]
- 119962512: U6 spliceosomal RNA [K14280]
- 119962513: U6 spliceosomal RNA [K14280]
- 119962562: U6 spliceosomal RNA [K14280]
- 119962563: U6 spliceosomal RNA [K14280]
- 119963995: U6 spliceosomal RNA [K14280]
- 119963996: U6 spliceosomal RNA [K14280]
- 119963997: U6 spliceosomal RNA [K14280]
- 119963998: U6 spliceosomal RNA [K14280]
- 119963999: U6 spliceosomal RNA [K14280]
- 119964000: U6 spliceosomal RNA [K14280]
- 119964001: U6 spliceosomal RNA [K14280]
- 119964002: U6 spliceosomal RNA [K14280]
- 119964003: U6 spliceosomal RNA [K14280]
- 119964004: U6 spliceosomal RNA [K14280]
- 119964005: U6 spliceosomal RNA [K14280]
- 119965531: U6 spliceosomal RNA [K14280]
- 119965533: U6 spliceosomal RNA [K14280]
- 119965534: U6 spliceosomal RNA [K14280]
- 119966682: U6 spliceosomal RNA [K14280]
- 119966732: U6 spliceosomal RNA [K14280]
- 119968067: U6 spliceosomal RNA [K14280]
- 119968068: U6 spliceosomal RNA [K14280]
- 119968069: U6 spliceosomal RNA [K14280]
- 119968071: U6 spliceosomal RNA [K14280]
- 119968074: U6 spliceosomal RNA [K14280]
- 119968129: U6 spliceosomal RNA [K14280]
- 119968130: U6 spliceosomal RNA [K14280]
- 119969807: U6 spliceosomal RNA [K14280]
- 119969808: U6 spliceosomal RNA [K14280]
- 119969809: U6 spliceosomal RNA [K14280]
- 119969810: U6 spliceosomal RNA [K14280]
- 119969811: U6 spliceosomal RNA [K14280]
- 119969812: U6 spliceosomal RNA [K14280]
- 119970825: U6 spliceosomal RNA [K14280]
- 119970826: U6 spliceosomal RNA [K14280]
- 119970827: U6 spliceosomal RNA [K14280]
- 119970828: U6 spliceosomal RNA [K14280]
- 119970829: U6 spliceosomal RNA [K14280]
- 119972060: U6 spliceosomal RNA [K14280]
- 119972061: U6 spliceosomal RNA [K14280]
- 119972062: U6 spliceosomal RNA [K14280]
- 119972063: U6 spliceosomal RNA [K14280]
- 119972064: U6 spliceosomal RNA [K14280]
- 119972065: U6 spliceosomal RNA [K14280]
- 119972988: U6 spliceosomal RNA [K14280]
- 119972993: U6 spliceosomal RNA [K14280]
- 119974064: U6 spliceosomal RNA [K14280]
- 119974065: U6 spliceosomal RNA [K14280]
- 119974066: U6 spliceosomal RNA [K14280]
- 119974067: U6 spliceosomal RNA [K14280]
- 119975288: U6 spliceosomal RNA [K14280]
- 119975290: U6 spliceosomal RNA [K14280]
- 119975291: U6 spliceosomal RNA [K14280]
- 119975292: U6 spliceosomal RNA [K14280]
- 119975293: U6 spliceosomal RNA [K14280]
- 119976884: U6 spliceosomal RNA [K14280]
- 119976885: U6 spliceosomal RNA [K14280]
- 119976887: U6 spliceosomal RNA [K14280]
- 119976888: U6 spliceosomal RNA [K14280]
- 119976889: U6 spliceosomal RNA [K14280]
- 119976891: U6 spliceosomal RNA [K14280]
- 119977926: U6 spliceosomal RNA [K14280]
- 119977927: U6 spliceosomal RNA [K14280]
- 119978580: U6 spliceosomal RNA [K14280]
- 119978583: U6 spliceosomal RNA [K14280]
- 119978590: U6 spliceosomal RNA [K14280]
- 119978594: U6 spliceosomal RNA [K14280]
- 119978599: U6 spliceosomal RNA [K14280]
- 119978604: U6 spliceosomal RNA [K14280]
- 119978607: U6 spliceosomal RNA [K14280]
- 119978616: U6 spliceosomal RNA [K14280]
- 119978621: U6 spliceosomal RNA [K14280]
- 119978638: U6 spliceosomal RNA [K14280]
- 119978642: U6 spliceosomal RNA [K14280]
- 119978647: U6 spliceosomal RNA [K14280]
- 119978656: U6 spliceosomal RNA [K14280]
- 119979148: U6 spliceosomal RNA [K14280]
- 119979149: U6 spliceosomal RNA [K14280]
- 119979150: U6 spliceosomal RNA [K14280]
- 119979151: U6 spliceosomal RNA [K14280]
- casc3 (119953946): protein CASC3 [K14323]
- yju2 (119953202): splicing factor YJU2 [K28527]
